AMP biosynthesis via salvage pathway in Ferroglobus placidus DSM 10642

Class: Purine metabolism. Proteins placed by automatic annotation (unreviewed entries).

Sub-pathway: AMP from ADP
Step 1 of 1: adenylate kinase (EC 2.7.4.3). Genes: adk (Ferp_1104, D3RXQ0)
  AMP + ATP = 2 ADP [RHEA:12973]
